LPS core biosynthesis in Meinhardsimonia xiamenensis

Class: Bacterial outer membrane biogenesis. Proteins placed by automatic annotation (unreviewed entries).

Member: lipid IVA 3-deoxy-D-manno-octulosonic acid transferase (EC 2.4.99.12). Genes: SAMN05216257_101507 (A0A1G8YY82)
  lipid IVA (E. coli) + CMP-3-deoxy-beta-D-manno-octulosonate = alpha-Kdo-(2->6)-lipid IVA (E. coli) + CMP + H(+) [RHEA:28066]
